# LAMA4
Organism: Canis lupus familiaris

Receptors in cell-cell communication lists:
1. DAG1 (Dystroglycan 1): listed by ConnectomeDB2025; inferred from the human pair; PMID 10934193, 16709410
2. ITGA3: listed by ConnectomeDB2025; inferred from the human pair; PMID 12454288
3. ITGA6: listed by ConnectomeDB2025; inferred from the human pair; PMID 10585296, 12454288
4. ITGAV: listed by ConnectomeDB2025; inferred from the human pair; PMID 12454288
5. ITGB1: listed by ConnectomeDB2025; inferred from the human pair; PMID 10585296, 12454288
6. ITGB3: listed by ConnectomeDB2025; inferred from the human pair; PMID 12454288